PlantSEED subsystem: Methionine and cysteine metabolism

Organism: Brachypodium distachyon. PlantSEED functional roles with their genes and reactions; genes were assigned by protein similarity to curated Arabidopsis enzymes.

1-aminocyclopropane-1-carboxylate synthase (EC 4.4.1.14)
  genes: Bradi5g19100.1, Bradi2g05790.1, Bradi1g10030.1
  S-Adenosyl-L-methionine <=> H+ + 5-Methylthioadenosine + 1-Aminocyclopropane-1-carboxylate
5'-methylthioadenosine nucleosidase (EC 3.2.2.16)
  genes: Bradi1g51720.1
  H2O + 5-Methylthioadenosine <=> Adenine + 5-Methylthio-D-ribose
5-methylthioribose kinase (EC 2.7.1.100)
  genes: Bradi5g25610.1
  ATP + 5-Methylthio-D-ribose <=> ADP + H+ + methylthioribose-1-phosphate
Methylthioribose-1-phosphate isomerase (EC 5.3.1.23)
  genes: Bradi4g22150.1
  methylthioribose-1-phosphate <=> methylthioribulose-1-phosphate
Methylthioribulose-1-phosphate dehydratase (EC 4.2.1.109)
  genes: Bradi2g03713.1, Bradi3g57750.4
  methylthioribulose-1-phosphate => H2O + 2,3-diketo5-methylthio-1-phosphopentane
2,3-diketo-5-methylthiopentyl-1-phosphate enolase-phosphatase (EC 3.1.3.77)
  genes: Bradi2g03713.1, Bradi3g57750.4
  2,3-diketo5-methylthio-1-phosphopentane <=> 2-Hydroxy-3-keto-5-methylthiopentenyl-1-phosphate
  H2O + 2-Hydroxy-3-keto-5-methylthiopentenyl-1-phosphate => Phosphate + 1,2-dihydroxy-3-keto-5-methylthiopentene
1,2-dihydroxy-3-keto-5-methylthiopentene dioxygenase (EC 1.13.11.54)
  genes: Bradi1g24547.1, Bradi1g74360.1, Bradi3g26930.1
  O2 + 1,2-dihydroxy-3-keto-5-methylthiopentene => Formate + 2 H+ + 4-methylthio 2-oxobutyrate
Adenosylhomocysteinase (EC 3.3.1.1)
  genes: Bradi4g19457.1
  H2O + S-Adenosyl-homocysteine <=> Homocysteine + Adenosine
Homocysteine S-methyltransferase (EC 2.1.1.10)
  genes: Bradi4g02350.1, Bradi1g69627.1, Bradi2g51410.1
  S-Adenosyl-L-methionine + Homocysteine <=> S-Adenosyl-homocysteine + L-Methionine + H+
  Homocysteine + S-Methyl-L-methionine <=> 2 L-Methionine + H+
S-adenosylmethionine synthetase (EC 2.5.1.6)
  genes: Bradi2g12160.1, Bradi2g11250.1, Bradi2g12150.2
  H2O + ATP + L-Methionine => Phosphate + PPi + S-Adenosyl-L-methionine
Homoserine kinase (EC 2.7.1.39)
  genes: Bradi3g60720.1
  ATP + L-Homoserine <=> ADP + H+ + O-Phospho-L-homoserine
Cystathionine beta-lyase (EC 4.4.1.8)
  genes: Bradi1g47910.1
  H2O + L-Cystathionine <=> NH3 + Pyruvate + Homocysteine
5-methyltetrahydropteroyltriglutamate--homocysteine methyltransferase (EC 2.1.1.14)
  genes: Bradi3g07760.1, Bradi4g01200.2, Bradi1g13290.4
  Homocysteine + 5-Methyltetrahydropteroyltri-L-glutamate => L-Methionine + tetrahydropteroyl tri-L-glutamate
  Homocysteine + 5-Methyltetrahydrofolate => L-Methionine + Tetrahydrofolate
Methionine S-methyltransferase (EC 2.1.1.12)
  genes: Bradi2g39790.2, Bradi1g07035.1, Bradi3g60640.2
  S-Adenosyl-L-methionine + L-Methionine <=> S-Adenosyl-homocysteine + S-Methyl-L-methionine
Cysteine synthase (EC 2.5.1.47)
  genes: Bradi2g03800.1, Bradi1g50840.1, Bradi3g08350.1, Bradi1g50826.3, Bradi5g09970.1, Bradi1g50832.2, Bradi4g01130.2, Bradi5g00610.1
  Acetyl-CoA + L-Serine + H2S <=> CoA + Acetate + L-Cysteine
Serine acetyltransferase (EC 2.3.1.30)
  genes: Bradi2g48430.1, Bradi2g18820.1, Bradi1g71430.1, Bradi1g76140.3
  Acetyl-CoA + L-Serine + H2S <=> CoA + Acetate + L-Cysteine

Class: Amino acids

MetaCyc pathways covered: S-adenosyl-L-methionine cycle II; S-methyl-L-methionine cycle; L-methionine biosynthesis II (plants); homocysteine and cysteine interconversion